Organism: Legionella feeleii. Proteins placed by automatic annotation (unreviewed entries).

Member: D-alanine--D-alanine ligase (EC 6.3.2.4). Genes: ddl (Lfee_0582, A0A0W0U5H8)
  2 D-alanine + ATP = D-alanyl-D-alanine + ADP + phosphate + H(+) [RHEA:11224]
Member: UDP-N-acetylmuramate dehydrogenase (EC 1.3.1.98). Genes: murB (Lfee_0583, A0A0W0U5X9)
  UDP-N-acetyl-alpha-D-muramate + NADP(+) = UDP-N-acetyl-3-O-(1-carboxyvinyl)-alpha-D-glucosamine + NADPH + H(+) [RHEA:12248]
Member: glutamate racemase (EC 5.1.1.3). Genes: murI (Lfee_2267, A0A0W0TJU8)
  L-glutamate = D-glutamate [RHEA:12813]
Member: UDP-N-acetylmuramoyl-L-alanine--D-glutamate ligase (EC 6.3.2.9). Genes: murD (Lfee_0586, A0A0W0U5F7)
  UDP-N-acetyl-alpha-D-muramoyl-L-alanine + D-glutamate + ATP = UDP-N-acetyl-alpha-D-muramoyl-L-alanyl-D-glutamate + ADP + phosphate + H(+) [RHEA:16429]
Member: UDP-N-acetylglucosamine 1-carboxyvinyltransferase (EC 2.5.1.7). Genes: murA (Lfee_0157, A0A0W0U960)
  phosphoenolpyruvate + UDP-N-acetyl-alpha-D-glucosamine = UDP-N-acetyl-3-O-(1-carboxyvinyl)-alpha-D-glucosamine + phosphate [RHEA:18681]
Member: UDP-N-acetylmuramate--L-alanine ligase (EC 6.3.2.8). Genes: murC (Lfee_0584, A0A0W0U4Z7)
  UDP-N-acetyl-alpha-D-muramate + L-alanine + ATP = UDP-N-acetyl-alpha-D-muramoyl-L-alanine + ADP + phosphate + H(+) [RHEA:23372]
Member: UDP-N-acetylmuramoyl-L-alanyl-D-glutamate--2,6-diaminopimelate ligase (EC 6.3.2.13). Genes: murE (Lfee_2633, A0A0W0THC4)
  UDP-N-acetyl-alpha-D-muramoyl-L-alanyl-D-glutamate + meso-2,6-diaminopimelate + ATP = UDP-N-acetyl-alpha-D-muramoyl-L-alanyl-gamma-D-glutamyl-meso-2,6-diaminopimelate + ADP + phosphate + H(+) [RHEA:23676]
Member: peptidoglycan glycosyltransferase (EC 2.4.99.28). Genes: ponA (Lfee_2621, A0A0W0THM9), Lfee_1280 (A0A0W0TXM1), rodA (Lfee_0525, A0A0W0U600), ftsW (Lfee_0585, A0A0W0U621)
  [GlcNAc-(1->4)-Mur2Ac(oyl-L-Ala-gamma-D-Glu-L-Lys-D-Ala-D-Ala)](n)-di-trans,octa-cis-undecaprenyl diphosphate + beta-D-GlcNAc-(1->4)-Mur2Ac(oyl-L-Ala-gamma-D-Glu-L-Lys-D-Ala-D-Ala)-di-trans,octa-cis-undecaprenyl diphosphate = [GlcNAc-(1->4)-Mur2Ac(oyl-L-Ala-gamma-D-Glu-L-Lys-D-Ala-D-Ala)](n+1)-di-trans,octa-cis-undecaprenyl diphosphate + di-trans,octa-cis-undecaprenyl diphosphate + H(+) [RHEA:23708]
Member: UDP-N-acetylmuramoyl-tripeptide--D-alanyl-D-alanine ligase (EC 6.3.2.10). Genes: murF (Lfee_0588, A0A0W0U5P3)
  D-alanyl-D-alanine + UDP-N-acetyl-alpha-D-muramoyl-L-alanyl-gamma-D-glutamyl-meso-2,6-diaminopimelate + ATP = UDP-N-acetyl-alpha-D-muramoyl-L-alanyl-gamma-D-glutamyl-meso-2,6-diaminopimeloyl-D-alanyl-D-alanine + ADP + phosphate + H(+) [RHEA:28374]
Member: phospho-N-acetylmuramoyl-pentapeptide-transferase (EC 2.7.8.13). Genes: mraY (Lfee_0587, A0A0W0U5N9)
  UDP-N-acetyl-alpha-D-muramoyl-L-alanyl-gamma-D-glutamyl-meso-2,6-diaminopimeloyl-D-alanyl-D-alanine + di-trans,octa-cis-undecaprenyl phosphate = di-trans,octa-cis-undecaprenyl diphospho-N-acetyl-alpha-D-muramoyl-L-alanyl-D-glutamyl-meso-2,6-diaminopimeloyl-D-alanyl-D-alanine + UMP [RHEA:28386]
Member: undecaprenyldiphospho-muramoylpentapeptide beta-N-acetylglucosaminyltransferase (EC 2.4.1.227). Genes: murG (Lfee_2889, A0A0W0TI24)
  di-trans,octa-cis-undecaprenyl diphospho-N-acetyl-alpha-D-muramoyl-L-alanyl-D-glutamyl-meso-2,6-diaminopimeloyl-D-alanyl-D-alanine + UDP-N-acetyl-alpha-D-glucosamine = di-trans,octa-cis-undecaprenyl diphospho-[N-acetyl-alpha-D-glucosaminyl-(1->4)]-N-acetyl-alpha-D-muramoyl-L-alanyl-D-glutamyl-meso-2,6-diaminopimeloyl-D-alanyl-D-alanine + UDP + H(+) [RHEA:31227]
Other members. Genes: ftsI (Lfee_2634, A0A0W0THC7), Lfee_2928 (A0A0W0TI54), Lfee_3018 (A0A0W0TIG2), Lfee_3065 (A0A0W0TIJ1), Lfee_3051 (A0A0W0TIJ2), dacA (Lfee_3141, A0A0W0TIQ0), Lfee_3143 (A0A0W0TIR7), lssA (Lfee_3135, A0A0W0TIS7), enhA_4 (Lfee_3230, A0A0W0TJA9), murJ (Lfee_2088, A0A0W0TL15), enhA_3 (Lfee_2094, A0A0W0TLD3), Lfee_1346 (A0A0W0TVY9), enhA_2 (Lfee_0938, A0A0W0U185), mrdA (Lfee_0524, A0A0W0U5H2), enhA_1 (Lfee_0084, A0A0W0UAJ0)

Pathway: peptidoglycan biosynthesis (cell wall biogenesis) in Legionella feeleii.
